Thiamine biosynthesis in Litorilituus sediminis JCM 17549

Genome GCF_004295665.1 (Gammaproteobacteria); 7 of 11 orthologous groups present.

- ThiC, 4-amino-2-methyl-5-hydroxymethylpyrimidine (HMP) synthase ThiC (COG0422; EC 4.1.99.17): EMK97_RS12365 (WP_130602616.1, 662 aa)
  5-amino-1-(5-phospho-beta-D-ribosyl)imidazole + S-adenosyl-L-methionine = 4-amino-2-methyl-5-(phosphooxymethyl)pyrimidine + CO + 5'-deoxyadenosine + formate + L-methionine + 3 H(+)
- ThiD, Hydroxymethylpyrimidine/phosphomethylpyrimidine kinase (COG0351; EC 2.7.1.49;EC 2.7.4.7): EMK97_RS12385 (WP_130602624.1, 520 aa)
  4-amino-5-hydroxymethyl-2-methylpyrimidine + ATP = 4-amino-2-methyl-5-(phosphooxymethyl)pyrimidine + ADP + H(+); 4-amino-2-methyl-5-(phosphooxymethyl)pyrimidine + ATP = 4-amino-2-methyl-5-(diphosphooxymethyl)pyrimidine + ADP
- ThiS, Sulfur carrier protein ThiS (COG2104): EMK97_RS12375 (WP_130602620.1, 70 aa)
- ThiE, Thiamine monophosphate synthase (COG0352; EC 2.5.1.3): EMK97_RS12385 (WP_130602624.1, 520 aa)
  (1) 2-[(2R,5Z)-2-carboxy-4-methylthiazol-5(2H)-ylidene]ethyl phosphate + 4-amino-2-methyl-5-(diphosphooxymethyl)pyrimidine + 2 H(+) = thiamine phosphate + CO2 + diphosphate. (2) 2-(2-carboxy-4-methylthiazol-5-yl)ethyl phosphate + 4-amino-2-methyl-5-(diphosphooxymethyl)pyrimidine + 2 H(+) = thiamine phosphate + CO2 + diphosphate. (3) 4-methyl-5-(2-phosphooxyethyl)-thiazole + 4-amino-2-methyl-5-(diphosphooxymethyl)pyrimidine + H(+) = thiamine phosphate + diphosphate
- ThiI, Adenylyl- and sulfurtransferase ThiI (COG0301; EC 2.8.1.4): EMK97_RS15785 (WP_130603751.1, 484 aa)
  [ThiI sulfur-carrier protein]-S-sulfanyl-L-cysteine + a uridine in tRNA + 2 reduced [2Fe-2S]-[ferredoxin] + ATP + H(+) = [ThiI sulfur-carrier protein]-L-cysteine + a 4-thiouridine in tRNA + 2 oxidized [2Fe-2S]-[ferredoxin] + AMP + diphosphate
- ThiG, Thiazole synthase ThiGH, ThiG subunit (COG2022; EC 2.8.1.10): EMK97_RS12380 (WP_130602622.1, 265 aa)
  [ThiS sulfur-carrier protein]-C-terminal-Gly-aminoethanethioate + 2-iminoacetate + 1-deoxy-D-xylulose 5-phosphate = [ThiS sulfur-carrier protein]-C-terminal Gly-Gly + 2-[(2R,5Z)-2-carboxy-4-methylthiazol-5(2H)-ylidene]ethyl phosphate + 2 H2O + H(+)
- ThiL, Thiamine monophosphate kinase (COG0611; EC 2.7.4.16): EMK97_RS05315 (WP_130600097.1, 321 aa)
  thiamine phosphate + ATP = thiamine diphosphate + ADP
Not found in this genome: ThiH (COG1060), ThiM (COG2145), ThiN (COG1564), ThiR (COG1992)
